AGORA2 Desulfovibrio desulfuricans subsp desulfuricans str G20: Terpenoid backbone biosynthesis
Organism: Desulfovibrio desulfuricans subsp desulfuricans str G20
13 reactions and 6 genes.

1. 1-deoxy-D-xylulose 5-phosphate synthase (DXPS), EC 4.1.3.37
   Glyceraldehyde 3-phosphate + H+ + Pyruvate => CO2 + 1-deoxy-D-xylulose 5-phosphate  (cytosol)
   Genes: 207559.7.2176.peg

2. 1-deoxy-D-xylulose reductoisomerase, reversible (DXPRIr), EC 1.1.1.267
   1-deoxy-D-xylulose 5-phosphate + H+ + NADPH <=> 2-C-methyl-D-erythritol 4-phosphate + NADP+  (cytosol)
   Genes: DDE_RS05090

3. 2-C-methyl-D-erythritol 4-phosphate cytidylyltransferase (MEPCT), EC 2.7.7.60
   2-C-methyl-D-erythritol 4-phosphate + CTP + H+ => 4-(cytidine 5-diphospho)-2-C-methyl-D-erythritol + Diphosphate  (cytosol)
   Genes: DDE_RS07860

4. 4-(cytidine 5-diphospho)-2-C-methyl-D-erythritol kinase (CDPMEK), EC 2.7.1.148
   4-(cytidine 5-diphospho)-2-C-methyl-D-erythritol + ATP => 2-phospho-4-(cytidine 5-diphospho)-2-C-methyl-D-erythritol + ADP + H+  (cytosol)
   Genes: DDE_RS09785

5. 2-C-methyl-D-erythritol 2,4-cyclodiphosphate synthase (MECDPS), EC 4.6.1.12
   2-phospho-4-(cytidine 5-diphospho)-2-C-methyl-D-erythritol => 2-C-methyl-D-erythritol 2,4-cyclodiphosphate + CMP  (cytosol)
   Genes: DDE_RS07860

6. 2C-methyl-D-erythritol 2,4 cyclodiphosphate dehydratase (MECDPDH2), EC 1.17.7.1
   2-C-methyl-D-erythritol 2,4-cyclodiphosphate + NADH => 1-hydroxy-2-methyl-2-(E)-butenyl 4-diphosphate + H2O + NAD+  (cytosol)
   Genes: DDE_RS10170

7. 1-hydroxy-2-methyl-2-(E)-butenyl 4-diphosphate reductase (dmpp) (DMPPS), EC 1.17.1.2
   1-hydroxy-2-methyl-2-(E)-butenyl 4-diphosphate + H+ + NADH => Dimethylallyl diphosphate + H2O + NAD+  (cytosol)
   Genes: DDE_RS01720

8. 4-hydroxy-3-methylbut-2-enyl diphosphate reductase (NADP), reversible (DMPPS2r), EC 1.17.1.2
   1-hydroxy-2-methyl-2-(E)-butenyl 4-diphosphate + H+ + NADPH <=> Dimethylallyl diphosphate + H2O + NADP+  (cytosol)
   Genes: DDE_RS01720

9. 1-hydroxy-2-methyl-2-(E)-butenyl 4-diphosphate reductase (ipdp) (IPDPS), EC 1.17.1.2
   1-hydroxy-2-methyl-2-(E)-butenyl 4-diphosphate + H+ + NADH => H2O + Isopentenyl diphosphate + NAD+  (cytosol)
   Genes: DDE_RS01720

10. all-trans-Heptaprenyltransferase (HETT), EC 2.5.1.90
   all-trans-Heptaprenyl diphosphate + Isopentenyl diphosphate => all-trans-Octaprenyl diphosphate + Diphosphate  (cytosol)

11. trans-hexaprenyltranstransferase (HEXTT), EC 2.5.1.30
   all-trans-Hexaprenyl diphosphate + Isopentenyl diphosphate => all-trans-Heptaprenyl diphosphate + Diphosphate  (cytosol)

12. Hexaprenyl-pyrophosphate-synthase (IPFPHS), EC 2.5.1.83
   Farnesyl diphosphate + 3 Isopentenyl diphosphate => all-trans-Hexaprenyl diphosphate + 3 Diphosphate  (cytosol)

13. isopentenyl-diphosphateNAD(P)+ oxidoreductase (IPDPS2), EC 1.17.1.2
   1-hydroxy-2-methyl-2-(E)-butenyl 4-diphosphate + H+ + NADPH => H2O + Isopentenyl diphosphate + NADP+  (cytosol)
   Genes: DDE_RS01720